Organism: Carica papaya
Source: MapMan bin assignment (PLAZA 5.0)

Zinc metalloprotease (1):
Cpa.g.sc171.18

Zinc metalloprotease (1):
Cpa.g.sc184.22

Zinc metalloprotease (1):
Cpa.g.sc3.252

MapMan bin: Protein homeostasis > proteolysis > metallopeptidase activities > M48 families
Identifier: 19.4.5.5
Parent bin: Protein homeostasis > proteolysis > metallopeptidase activities
Child terms with annotated genes: Protein homeostasis > proteolysis > metallopeptidase activities > M48 families > zinc metalloprotease (PGM48) (1); Protein homeostasis > proteolysis > metallopeptidase activities > M48 families > zinc metalloprotease (STE24) (1); Protein homeostasis > proteolysis > metallopeptidase activities > M48 families > zinc metalloprotease (OMA1) (1)
